One subsystem of AGORA2 Lactobacillus paraplantarum D2 1, a genome-scale metabolic model of Lactobacillus paraplantarum D2 1, version 2.01: 24 reactions and 21 genes.
Reactions are grouped by the subsystem they have in other AGORA2 strains.

reaction | equation | compartment | EC | gene rule | PMID
O-Acetyl-L-homoserine acetate-lyase | O-Acetyl-L-homoserine + Reduced thioredoxin + thiosulfate(2-) <-> Acetate + proton + L-homocysteine + Sulfite + Oxidized thioredoxin | cytoplasm | 2.5.1.49 | LPPLD21_RS09080 | -
Adenosylhomocysteinase | S-Adenosyl-L-homocysteine + Water <-> Adenosine + L-homocysteine | cytoplasm | 3.3.1.1 | LPPLD21_RS15790 | -
Cystathionine Beta-Synthase | L-homocysteine + L-serine -> L-cystathionine + Water | cytoplasm | 4.2.1.22 | LPPLD21_RS03775 | -
Cystathionine G-Lyase | L-cystathionine + Water -> 2-Oxobutanoate + L-cysteine + Ammonium | cytoplasm | 4.4.1.1 | LPPLD21_RS03770 | -
Cysteine Desulfhydrase | L-cysteine + Water -> Hydrogen sulfide + Ammonium + Pyruvate | cytoplasm | 4.4.1.1 | LPPLD21_RS03770 or LPPLD21_RS11870 | -
O-acetylhomoserine (thiol)-lyase | O-Acetyl-L-homoserine + Hydrogen sulfide -> Acetate + proton + L-homocysteine | cytoplasm | 2.5.1.49 | LPPLD21_RS09080 | -
homocysteine S-methyltransferase | S-Adenosyl-L-methionine + L-homocysteine -> S-Adenosyl-L-homocysteine + proton + L-methionine | cytoplasm | 2.1.1.10 | LPPLD21_RS14650 | -
Methyltransferase | 5 Methyltetrahydropteroyltri L glutamate + S-Adenosyl-L-homocysteine + proton <-> S-Adenosyl-L-methionine + Tetrahydropteroyltri L glutamate | cytoplasm | 2.1.1.- | LPPLD21_RS01780 or LPPLD21_RS12770 | -
S-adenosylhomocysteine nucleosidase reversible | S-Adenosyl-L-homocysteine + Water <-> Adenine + S-Ribosyl-L-homocysteine | cytoplasm | 3.2.2.9 | LPPLD21_RS05675 and LPPLD21_RS05675 | -
S-ribosylhomocysteine cleavage enzyme | S-Ribosyl-L-homocysteine -> 4,5-dihydroxy-2,3-pentanedione + L-homocysteine | cytoplasm | 4.4.1.21 | LPPLD21_RS04775 | -
Homocysteine Methyltransferase | L-homocysteine + S-Methyl-L-methionine -> proton + 2 L-methionine | cytoplasm | 2.1.1.10 | LPPLD21_RS14650 | -
Methionine Adenosyltransferase | ATP + Water + L-methionine -> S-Adenosyl-L-methionine + hydrogenphosphate + Diphosphate | cytoplasm | 2.5.1.6 | LPPLD21_RS14635 | -
L-methionine-S-oxide reductase, reversible | L-Methionine Sulfoxide + Reduced thioredoxin <-> Water + L-methionine + Oxidized thioredoxin | cytoplasm | 1.8.4.13, 1.8.4.14 | LPPLD21_RS10910 or LPPLD21_RS01695 or LPPLD21_RS14805 or LPPLD21_RS02305 | -
5-MethyltetrahydrofolateL-homocysteine S-methyltransferase | 5-Methyltetrahydrofolate + L-homocysteine <-> proton + L-methionine + 5,6,7,8-Tetrahydrofolate | cytoplasm | 2.1.1.13 | - | -
5 methyltetrahydropteroyltriglutamate homocysteine S methyltransferase | 5 Methyltetrahydropteroyltri L glutamate + L-homocysteine -> L-methionine + Tetrahydropteroyltri L glutamate | cytoplasm | 2.1.1.14 | LPPLD21_RS12770 or LPPLD21_RS01780 | -
O-succinylhomoserine lyase (H2S), irreversible | Hydrogen sulfide + O-Succinyl-L-homoserine -> proton + L-homocysteine + Succinate | cytoplasm | 4.2.99.9 | LPPLD21_RS09080 | -
O-succinylhomoserine lyase reversible | L-cysteine + O-Succinyl-L-homoserine <-> L-cystathionine + proton + Succinate | cytoplasm | 4.2.99.9 | LPPLD21_RS10090 | -
cystathionine b-lyase | L-cystathionine + Water -> L-homocysteine + Ammonium + Pyruvate | cytoplasm | 4.4.1.8 | LPPLD21_RS11870 | -
O-Acetyl-L-homoserine succinate-lyase (adding cysteine) | O-Acetyl-L-homoserine + L-cysteine -> Acetate + L-cystathionine + proton | cytoplasm | 2.5.1.48 | LPPLD21_RS10090 | -
homoserine O-succinyltransferase | L-homoserine + Succinyl-CoA -> Coenzyme A + O-Succinyl-L-homoserine | cytoplasm | 2.3.1.46 | LPPLD21_RS09085 | -
O-succinylhomoserine lyase (elimination) | Water + O-Succinyl-L-homoserine -> 2-Oxobutanoate + proton + Ammonium + Succinate | cytoplasm | - | LPPLD21_RS10090 | -
Serine acetyltransferase (EC 2.3.1.30) | Acetyl-CoA + L-serine -> O-Acetyl-L-serine + Coenzyme A | cytoplasm | 2.3.1.30 | LPPLD21_RS03765 | -
2-keto-4-methylthiobutyrate transamination | 2-keto-4-methylthiobutyrate + L-glutamate -> 2-Oxoglutarate + L-methionine | cytoplasm | 2.6.1.5, 2.6.1.57 | LPPLD21_RS06495 | -
L-Serine Ammonia-Lyase Ec:4.3.1.17 | L-serine -> Ammonium + Pyruvate | cytoplasm | 4.3.1.17 | LPPLD21_RS07030 and LPPLD21_RS07035 | -

Subsystem: Methionine and cysteine metabolism